# Purine metabolism - Halarchaeum sp. CBA1220
KEGG pathway halr00230
Organism: Halarchaeum sp. CBA1220 (Prokaryotes > Archaea > Methanobacteriota > Halarchaeum)
Genes are placed on KEGG's reference pathway by orthology. The organism may not use every step.
Class: Metabolism > Nucleotide metabolism

[De novo purine biosynthesis, PRPP + glutamine => IMP (module M00048, complete in this genome)]
1) 5-Phospho-alpha-D-ribose 1-diphosphate + L-Glutamine => 5-Phosphoribosylamine. 5-Phosphoribosylamine + Diphosphate + L-Glutamate <=> L-Glutamine + 5-Phospho-alpha-D-ribose 1-diphosphate + H2O (R01072, EC 2.4.2.14). Catalysed by amidophosphoribosyltransferase: purF (EFA46_000145).
2) 5-Phosphoribosylamine => 5'-Phosphoribosylglycinamide. ATP + 5-Phosphoribosylamine + Glycine <=> ADP + Orthophosphate + 5'-Phosphoribosylglycinamide (R04144, EC 6.3.4.13). Catalysed by phosphoribosylamine---glycine ligase: purD (EFA46_000080), EFA46_010610.
3) 5'-Phosphoribosylglycinamide => 5'-Phosphoribosyl-N-formylglycinamide. 10-Formyltetrahydrofolate + 5'-Phosphoribosylglycinamide <=> Tetrahydrofolate + 5'-Phosphoribosyl-N-formylglycinamide (R04325, EC 2.1.2.2). Catalysed by phosphoribosylglycinamide/phosphoribosylaminoimidazolecarboxamide formyltransferase: purH (EFA46_006605).
4) 5'-Phosphoribosyl-N-formylglycinamide => 2-(Formamido)-N1-(5'-phosphoribosyl)acetamidine. ATP + 5'-Phosphoribosyl-N-formylglycinamide + L-Glutamine + H2O <=> ADP + Orthophosphate + 2-(Formamido)-N1-(5'-phosphoribosyl)acetamidine + L-Glutamate (R04463, EC 6.3.5.3). Catalysed by phosphoribosylformylglycinamidine synthase subunit PurS: purS (EFA46_002170); phosphoribosylformylglycinamidine synthase subunit PurQ / glutaminase: purQ (EFA46_002175); phosphoribosylformylglycinamidine synthase subunit PurL: purL (EFA46_009800).
5) 2-(Formamido)-N1-(5'-phosphoribosyl)acetamidine => Aminoimidazole ribotide. ATP + 2-(Formamido)-N1-(5'-phosphoribosyl)acetamidine <=> ADP + Orthophosphate + Aminoimidazole ribotide (R04208, EC 6.3.3.1). Catalysed by phosphoribosylformylglycinamidine cyclo-ligase: EFA46_009475.
6) Aminoimidazole ribotide => 5-Carboxyamino-1-(5-phospho-D-ribosyl)imidazole. ATP + Aminoimidazole ribotide + HCO3- <=> ADP + Orthophosphate + 5-Carboxyamino-1-(5-phospho-D-ribosyl)imidazole (R07404, EC 6.3.4.18). Catalysed by 5-(carboxyamino)imidazole ribonucleotide synthase: EFA46_007000.
7) 5-Carboxyamino-1-(5-phospho-D-ribosyl)imidazole <=> 1-(5-Phospho-D-ribosyl)-5-amino-4-imidazolecarboxylate (R07405, EC 5.4.99.18). Catalysed by 5-(carboxyamino)imidazole ribonucleotide mutase: purE (EFA46_006995).
8) 1-(5-Phospho-D-ribosyl)-5-amino-4-imidazolecarboxylate <=> 1-(5'-Phosphoribosyl)-5-amino-4-(N-succinocarboxamide)-imidazole. ATP + 1-(5-Phospho-D-ribosyl)-5-amino-4-imidazolecarboxylate + L-Aspartate <=> ADP + Orthophosphate + 1-(5'-Phosphoribosyl)-5-amino-4-(N-succinocarboxamide)-imidazole (R04591, EC 6.3.2.6). Catalysed by phosphoribosylaminoimidazole-succinocarboxamide synthase: EFA46_002155.
9) 1-(5'-Phosphoribosyl)-5-amino-4-(N-succinocarboxamide)-imidazole <=> 1-(5'-Phosphoribosyl)-5-amino-4-imidazolecarboxamide. 1-(5'-Phosphoribosyl)-5-amino-4-(N-succinocarboxamide)-imidazole <=> Fumarate + 1-(5'-Phosphoribosyl)-5-amino-4-imidazolecarboxamide (R04559, EC 4.3.2.2). Catalysed by adenylosuccinate lyase: purB (EFA46_006600).
10) 1-(5'-Phosphoribosyl)-5-amino-4-imidazolecarboxamide => 1-(5'-Phosphoribosyl)-5-formamido-4-imidazolecarboxamide. 10-Formyltetrahydrofolate + 1-(5'-Phosphoribosyl)-5-amino-4-imidazolecarboxamide <=> Tetrahydrofolate + 1-(5'-Phosphoribosyl)-5-formamido-4-imidazolecarboxamide (R04560, EC 2.1.2.3). Catalysed by phosphoribosylglycinamide/phosphoribosylaminoimidazolecarboxamide formyltransferase: purH.
11) 1-(5'-Phosphoribosyl)-5-formamido-4-imidazolecarboxamide <=> IMP. IMP + H2O <=> 1-(5'-Phosphoribosyl)-5-formamido-4-imidazolecarboxamide (R01127, EC 3.5.4.10). Catalysed by IMP cyclohydrolase: EFA46_004020.

[Adenine ribonucleotide biosynthesis, IMP => ADP,ATP (module M00049, complete in this genome)]
1) IMP => N6-(1,2-Dicarboxyethyl)-AMP. GTP + IMP + L-Aspartate <=> GDP + Orthophosphate + N6-(1,2-Dicarboxyethyl)-AMP (R01135, EC 6.3.4.4). Catalysed by adenylosuccinate synthase: EFA46_009245.
2) N6-(1,2-Dicarboxyethyl)-AMP => AMP. N6-(1,2-Dicarboxyethyl)-AMP <=> Fumarate + AMP (R01083, EC 4.3.2.2). Catalysed by adenylosuccinate lyase: purB.
3) AMP <=> ADP. ATP + AMP <=> 2 ADP (R00127, EC 2.7.4.3). Catalysed by adenylate kinase: EFA46_001325; adenylate kinase: EFA46_008330.
4) ADP <=> ATP. ATP + NDP <=> ADP + Nucleoside triphosphate (R00331, EC 2.7.4.6). Catalysed by nucleoside-diphosphate kinase: ndk (EFA46_008375).

[Deoxyribonucleotide biosynthesis, ADP/GDP/CDP/UDP => dATP/dGTP/dCTP/dUTP (module M00053, complete in this genome)]
1) ADP => dADP. dADP + Thioredoxin disulfide + H2O <=> Thioredoxin + ADP (R02017, EC 1.17.4.1). Catalysed by ribonucleoside-diphosphate reductase alpha chain: EFA46_001570, EFA46_011785; ribonucleoside-diphosphate reductase beta chain: EFA46_011780.
2) dADP <=> dATP. ATP + dADP <=> ADP + dATP (R01137, EC 2.7.4.6). Catalysed by nucleoside-diphosphate kinase: ndk.
3) New starting compound: GDP => dGDP. dGDP + Thioredoxin disulfide + H2O <=> GDP + Thioredoxin (R02019, EC 1.17.4.1). Catalysed by ribonucleoside-diphosphate reductase alpha chain: EFA46_001570, EFA46_011785; ribonucleoside-diphosphate reductase beta chain: EFA46_011780.
4) dGDP <=> dGTP. ATP + dGDP <=> ADP + dGTP (R01857, EC 2.7.4.6). Catalysed by nucleoside-diphosphate kinase: ndk.
5) New starting compound: CDP => dCDP. dCDP + Thioredoxin disulfide + H2O <=> Thioredoxin + CDP (R02024, EC 1.17.4.1). Catalysed by ribonucleoside-diphosphate reductase alpha chain: EFA46_001570, EFA46_011785; ribonucleoside-diphosphate reductase beta chain: EFA46_011780.
6) dCDP => dCTP. ATP + dCDP <=> ADP + dCTP (R02326, EC 2.7.4.6). Catalysed by nucleoside-diphosphate kinase: ndk.
7) New starting compound: UDP => dUDP. dUDP + Thioredoxin disulfide + H2O <=> Thioredoxin + UDP (R02018, EC 1.17.4.1). Catalysed by ribonucleoside-diphosphate reductase alpha chain: EFA46_001570, EFA46_011785; ribonucleoside-diphosphate reductase beta chain: EFA46_011780.
8) dUDP => dUTP. ATP + dUDP <=> ADP + dUTP (R02331, EC 2.7.4.6). Catalysed by nucleoside-diphosphate kinase: ndk.

[Guanine ribonucleotide biosynthesis, IMP => GDP,GTP (module M00050, partly present)]
1) IMP => Xanthosine 5'-phosphate. IMP + NAD+ + H2O <=> Xanthosine 5'-phosphate + NADH + H+ (R01130, EC 1.1.1.205). Catalysed by IMP dehydrogenase: guaB (EFA46_007560).
2) Xanthosine 5'-phosphate => GMP. ATP + Xanthosine 5'-phosphate + Ammonia <=> AMP + Diphosphate + GMP (R01230, EC 6.3.5.2). Catalysed by GMP synthase (glutamine-hydrolysing): guaA (EFA46_001725), EFA46_003720, EFA46_005805, EFA46_013885. Alternatively: ATP + Xanthosine 5'-phosphate + L-Glutamine + H2O <=> AMP + Diphosphate + GMP + L-Glutamate (R01231, EC 6.3.5.2). Catalysed by GMP synthase (glutamine-hydrolysing): guaA, EFA46_003720, EFA46_005805, EFA46_013885.
3) GMP <=> GDP. Reaction R00332. No gene is listed for this step.
4) GDP <=> GTP. ATP + GDP <=> ADP + GTP (R00330, EC 2.7.4.6). Catalysed by nucleoside-diphosphate kinase: ndk.

[Further reactions]
* IMP => Inosine. IMP + H2O <=> Inosine + Orthophosphate (R01126, EC 3.1.3.5). Catalysed by 5'/3'-nucleotidase: surE (EFA46_010300); 5'-nucleotidase / UDP-sugar diphosphatase: EFA46_013025.
* AMP => Adenosine. AMP + H2O <=> Adenosine + Orthophosphate (R00183, EC 3.1.3.5). Catalysed by 5'/3'-nucleotidase: surE; 5'-nucleotidase / UDP-sugar diphosphatase: EFA46_013025.
* GMP => Guanosine. GMP + H2O <=> Guanosine + Orthophosphate (R01227, EC 3.1.3.5). Catalysed by 5'/3'-nucleotidase: surE; 5'-nucleotidase / UDP-sugar diphosphatase: EFA46_013025.
* Guanosine <=> Guanine. Guanosine + Orthophosphate <=> Guanine + alpha-D-Ribose 1-phosphate (R02147, EC 2.4.2.15). Catalysed by guanosine phosphorylase: EFA46_001835.
* D-Ribose 5-phosphate => 5-Phospho-alpha-D-ribose 1-diphosphate. ATP + D-Ribose 5-phosphate <=> AMP + 5-Phospho-alpha-D-ribose 1-diphosphate (R01049, EC 2.7.6.1). Catalysed by ribose-phosphate pyrophosphokinase: EFA46_003130.
* 1-(5'-Phosphoribosyl)-5-amino-4-imidazolecarboxamide <=> 5-Amino-4-imidazolecarboxyamide. 1-(5'-Phosphoribosyl)-5-amino-4-imidazolecarboxamide + Diphosphate <=> 5-Amino-4-imidazolecarboxyamide + 5-Phospho-alpha-D-ribose 1-diphosphate (R04378, EC 2.4.2.7). Catalysed by adenine phosphoribosyltransferase: EFA46_000995, EFA46_007740.
* Adenine => Hypoxanthine. Adenine + H2O <=> Hypoxanthine + Ammonia (R01244, EC 3.5.4.2). Catalysed by adenine deaminase: EFA46_000720.
* dAMP <=> dADP. ATP + dAMP <=> ADP + dADP (R01547, EC 2.7.4.3). Catalysed by adenylate kinase: EFA46_001325; adenylate kinase: EFA46_008330.
* dAMP <=> Deoxyadenosine. dAMP + H2O <=> Deoxyadenosine + Orthophosphate (R02088, EC 3.1.3.5). Catalysed by 5'/3'-nucleotidase: surE; 5'-nucleotidase / UDP-sugar diphosphatase: EFA46_013025.
* AMP <=> Adenine. AMP + Diphosphate <=> Adenine + 5-Phospho-alpha-D-ribose 1-diphosphate (R00190, EC 2.4.2.7). Catalysed by adenine phosphoribosyltransferase: EFA46_000995, EFA46_007740.
* Xanthosine 5'-phosphate => Xanthosine. Xanthosine 5'-phosphate + H2O <=> Xanthosine + Orthophosphate (R02719, EC 3.1.3.5). Catalysed by 5'/3'-nucleotidase: surE; 5'-nucleotidase / UDP-sugar diphosphatase: EFA46_013025.
* Urea => HCO3- + Ammonia. Urea + 2 H2O <=> HCO3- + 2 Ammonia (R13420, EC 3.5.1.5). Catalysed by urease subunit alpha: ureC (EFA46_013195); urease subunit beta: EFA46_013200; urease subunit gamma: EFA46_013190.
* Carbamoyl phosphate => HCO3- + Ammonia. ATP + Ammonia + HCO3- <=> ADP + Carbamoyl phosphate + H2O (R00150, EC 2.7.2.2). Catalysed by carbamate kinase: EFA46_011930.
* ADP => P1,P4-Bis(5'-adenosyl)tetraphosphate. ADP + ATP <=> Orthophosphate + P1,P4-Bis(5'-adenosyl)tetraphosphate (R00126, EC 2.7.7.53). Catalysed by ATP adenylyltransferase: EFA46_001880.
* ATP => 3',5'-Cyclic AMP. ATP <=> 3',5'-Cyclic AMP + Diphosphate (R00089, EC 4.6.1.1). Catalysed by adenylate cyclase, class 2: cyaB (EFA46_000040).
* 3',5'-Cyclic AMP => AMP. 3',5'-Cyclic AMP + H2O <=> AMP (R00191, EC 3.1.4.53). Catalysed by 3',5'-cyclic-AMP phosphodiesterase: EFA46_008625.
* dGTP => dGMP. dGTP + H2O <=> dGMP + Diphosphate (R01855, EC 3.6.1.-). Catalysed by XTP/dITP diphosphohydrolase: rdgB (EFA46_002660).
* dGMP <=> Deoxyguanosine. dGMP + H2O <=> Deoxyguanosine + Orthophosphate (R01968, EC 3.1.3.5). Catalysed by 5'/3'-nucleotidase: surE; 5'-nucleotidase / UDP-sugar diphosphatase: EFA46_013025.
* N6-Succino-2-amino-2'-deoxyadenylate => dZMP. N6-Succino-2-amino-2'-deoxyadenylate <=> dZMP + Fumarate (R12851, EC 4.3.2.2). Catalysed by adenylosuccinate lyase: purB.
* dZDP => dZTP. dZDP + ATP <=> dZTP + ADP (R12853, EC 2.7.4.6). Catalysed by nucleoside-diphosphate kinase: ndk.
* GTP => 3',5'-Cyclic GMP. GTP <=> 3',5'-Cyclic GMP + Diphosphate (R00434, EC 4.6.1.1). Catalysed by adenylate cyclase, class 2: cyaB.
* ITP => IDP. ITP + H2O <=> IDP + Orthophosphate (R00719, EC 3.6.1.73). Catalysed by inosine/xanthosine triphosphatase: EFA46_006055.
* IDP <=> ITP. ATP + IDP <=> ADP + ITP (R00722, EC 2.7.4.6). Catalysed by nucleoside-diphosphate kinase: ndk.
* ITP => IMP. ITP + H2O <=> IMP + Diphosphate (R00720, EC 3.6.1.66). Catalysed by XTP/dITP diphosphohydrolase: rdgB.
* ADP-ribose => D-Ribose 5-phosphate. ADP-ribose + H2O <=> AMP + D-Ribose 5-phosphate (R01054, EC 3.6.1.13, 3.6.1.-). Catalysed by ADP-ribose diphosphatase: EFA46_002250, EFA46_004705.
* alpha-D-Ribose 1-phosphate <=> D-Ribose 5-phosphate (R01057, EC 5.4.2.2, 5.4.2.7). Catalysed by phosphomannomutase / phosphoglucomutase: glmM (EFA46_003145); phosphopentomutase: EFA46_009600.
* XTP => Xanthosine 5'-phosphate. XTP + H2O <=> Xanthosine 5'-phosphate + Diphosphate (R02720, EC 3.6.1.66). Catalysed by XTP/dITP diphosphohydrolase: rdgB.
* dIDP <=> dITP. ATP + dIDP <=> ADP + dITP (R03530, EC 2.7.4.6). Catalysed by nucleoside-diphosphate kinase: ndk.
* dITP => 2'-Deoxyinosine 5'-phosphate. dITP + H2O <=> 2'-Deoxyinosine 5'-phosphate + Diphosphate (R03531, EC 3.6.1.66). Catalysed by XTP/dITP diphosphohydrolase: rdgB.
* 3'-AMP => Adenosine. 3'-AMP + H2O <=> Adenosine + Orthophosphate (R01562, EC 3.1.3.6). Catalysed by 5'/3'-nucleotidase: surE.
* Guanosine 3'-phosphate => Guanosine. Guanosine 3'-phosphate + H2O <=> Guanosine + Orthophosphate (R02148, EC 3.1.3.6). Catalysed by 5'/3'-nucleotidase: surE.
* Adenylyl sulfate => P1,P4-Bis(5'-adenosyl)tetraphosphate. Adenylyl sulfate + ATP <=> Sulfate + P1,P4-Bis(5'-adenosyl)tetraphosphate (R01618, EC 2.7.7.53). Catalysed by ATP adenylyltransferase: EFA46_001880.

[Modules complete in this genome]
* De novo purine biosynthesis, PRPP + glutamine => IMP (M00048)
* Adenine ribonucleotide biosynthesis, IMP => ADP,ATP (M00049)
* Deoxyribonucleotide biosynthesis, ADP/GDP/CDP/UDP => dATP/dGTP/dCTP/dUTP (M00053)
* PRPP biosynthesis, ribose-5P => PRPP (M00005)
